Phosphatidylinositol signaling pathway in Vespula vulgaris

Class: Signal transduction. Proteins placed by automatic annotation (unreviewed entries).

Other members. Genes: HZH66_005570 (A0A834K5F1)
